# Meiosis - yeast - Yarrowia lipolytica
KEGG pathway yli04113
Organism: Yarrowia lipolytica (Eukaryotes > Fungi > Ascomycetes > Dipodascomycetes)
Genes are placed on KEGG's reference pathway by orthology. The organism may not use every step.
Class: Cellular Processes > Cell growth and death

During meiosis, a single round of DNA replication is followed by two rounds of chromosome segregation, called meiosis I and meiosis II. At meiosis I, one pair of sister chromatids recombines with, then segregates from, its homologous pair, while the sister chromatids segregate from each other at meoisis II. In yeast, the switch to enter growth phase or meiosis phase is controlled by nutritional signals. At the onset of meiosis, nutritional signaling pathways converge on transcriptional regulation of Ime1. Ime1 is a transcriptional activator to promote expression of early meiosis-specific genes required for pre-meiotic DNA replication and meiotic recombination. Two of the early meiosis-specific genes, a transcriptional activator, Ndt80, and a CDK2 homolog, Ime2, are required for the transcription of middle meiosis-specific genes, which includes B-type cyclin genes and genes involved in spore wall formation. Polo-like kinase Cdc5, whose expression is activated by Ndt80, is required for the critical step in meiotic progression. Cdc5 regulates sister-kinetochore co-orientation by promoting the localization of Mam1 and Lrs4, components of the co-orientation complex, to kinetochores. Cdc5 also phosphorylates the meiotic cohesin subunit Rec8, which is essential for its cleavage and removal by separase. Moreover, Cdc5 promotes the release of protein phosphatase Cdc14 from the nuclezus, which is required for anaphase I spindle disassembly and exit from meiosis I. The centromeric protein Sgo1 is a key regulator of meiotic chromosome segregation. Sgo1 with PP2A may protect pericentromeric but not arm cohesion of sister chromatids during meiosis I. Sgo1 then disappears at meiosis II to allow sister chromatids to separate.

[Interactions and regulation (reference wiring, genes placed by orthology)]
* D-Glucose is linked to the complex of YALI0D13552g [GPR1]/YALI0F19426g [GPR1] + YALI0A09592g [GNAI] (relation type not given).
* The complex of YALI0D13552g [GPR1]/YALI0F19426g [GPR1] + YALI0A09592g [GNAI] activates YALI0B18759g [adenylate cyclase].
* YALI0E08756g [KRAS]/YALI0B16984g [KRAS]/YALI0E29887g [KRAS] activates YALI0B18759g [adenylate cyclase].
* YALI0F06204g [HRAD1] binds YALI0B13376g [HRAD17].
* YALI0E31273g [RAD9] activates YALI0F27093g [RAD53].
* YALI0F27093g [RAD53] activates YALI0D26015g [CDC5] by phosphorylation.
* YALI0D26015g [CDC5] indirectly activates YALI0E16038g [CDC14].
* YALI0E16038g [CDC14] indirectly activates YALI0B10758g [CDC28].
* YALI0B10758g [CDC28] inhibits YALI0B17270g [AMA1] by phosphorylation.
* The complex of YALI0E13684g [MAD2] + YALI0E29623g [MAD1] inhibits the complex of YALI0D16885g [APC1] group (YALI0D16885g [APC1], YALI0E04983g [APC2], YALI0A19712g [APC3], YALI0D12705g [APC4], YALI0F05478g [APC5], YALI0B15378g [APC6], YALI0C10692g [APC8], YALI0E07117g [APC10], YALI0F17050g [APC11]) + YALI0C03377g [CDC20].
* YALI0B10758g [CDC28] activates YALI0C12639g [SWI6] by phosphorylation.
* YALI0C08305g [PKA] activates YALI0D01573g [EFG1]/YALI0B19602g [EFG1] by phosphorylation.
* YALI0F01716g [SWE1] inhibits YALI0B10758g [CDC28] by phosphorylation.
* YALI0C08960g [ESP1] inhibits the complex of YALI0A00616g [SMC3] + YALI0E15620g [SMC1] + YALI0F19382g [STAG1_2] and YALI0E16038g [CDC14].
* YALI0C08960g [ESP1] inhibits the complex of YALI0A00616g [SMC3] + YALI0E15620g [SMC1] + YALI0F19382g [STAG1_2].
* YALI0C08305g [PKA] inhibits YALI0F14707g [RIM15] by phosphorylation.
* YALI0B10758g [CDC28] activates YALI0C00671g [CDC6] by phosphorylation.
* YALI0C00671g [CDC6] binds YALI0D10104g [ORC1] group (YALI0D10104g [ORC1], YALI0D22330g [ORC2], YALI0F14773g [ORC3], YALI0E15928g [ORC4], YALI0B01452g [ORC5], YALI0F31647g [ORC6]).
* YALI0D10104g [ORC1] group binds YALI0A01353g [MCM5] group (YALI0A01353g [MCM5], YALI0B18722g [MCM7], YALI0F04818g [MCM4], YALI0F04664g [MCM2], YALI0F21945g [MCM3], YALI0B16544g [MCM6]).
* YALI0F03113g [IME2] activates YALI0B14773g [NDT80] by phosphorylation.
* YALI0B14773g [NDT80] induces expression of YALI0F24167g [SPS4], YALI0B19206g [CLB3_4] and YALI0D26015g [CDC5].
* YALI0B06369g [CDC45] binds YALI0A01353g [MCM5] group.
* YALI0B17006g [DBF4] activates YALI0A01353g [MCM5] group by phosphorylation.

[Genes]
* YALI0F07084g: YALI0F07084p [K07203; EC 2.7.11.1]
* YALI0B10758g: YALI0B10758p [K04563; EC 2.7.11.22]
* YALI0C12639g: YALI0C12639p [K06648]
* YALI0E17215g: YALI0E17215p [K09235]
* YALI0A12925g: YALI0A12925p [K09235]
* YALI0F19184g: YALI0F19184p [K08139]
* YALI0C06424g: YALI0C06424p [K08139]
* YALI0C08943g: YALI0C08943p [K08139]
* YALI0D02101g: YALI0D02101p [K12761; EC 2.7.11.1]
* YALI0D13552g: YALI0D13552p [K12762]
* YALI0F19426g: YALI0F19426p [K12762]
* YALI0A09592g: YALI0A09592p [K04630]
* YALI0E08756g: YALI0E08756p [K07827]
* YALI0B16984g: YALI0B16984p [K07827]
* YALI0E29887g: YALI0E29887p [K07827]
* YALI0B18759g: YALI0B18759p [K01768; EC 4.6.1.1]
* YALI0C08305g: YALI0C08305p [K04345; EC 2.7.11.11]
* YALI0D01573g: YALI0D01573p [K12763]
* YALI0B19602g: YALI0B19602p [K12763]
* YALI0F03113g: YALI0F03113p [K12765; EC 2.7.11.1]
* YALI0C00671g: YALI0C00671p [K02213]
* YALI0D10104g: YALI0D10104p [K02603]
* YALI0D22330g: YALI0D22330p [K02604]
* YALI0F14773g: YALI0F14773p [K02605]
* YALI0E15928g: YALI0E15928p [K02606]
* YALI0B01452g: YALI0B01452p [K02607]
* YALI0F31647g: YALI0F31647p [K02608]
* YALI0F04664g: YALI0F04664p [K02540; EC 5.6.2.3]
* YALI0F21945g: YALI0F21945p [K02541; EC 5.6.2.3]
* YALI0F04818g: YALI0F04818p [K02212; EC 5.6.2.3]
* YALI0A01353g: YALI0A01353p [K02209; EC 5.6.2.3]
* YALI0B16544g: YALI0B16544p [K02542; EC 5.6.2.3]
* YALI0B18722g: YALI0B18722p [K02210; EC 5.6.2.3]
* YALI0B06369g: YALI0B06369p [K06628]
* YALI0B17006g: YALI0B17006p [K02309]
* YALI0F14707g: YALI0F14707p [K12767; EC 2.7.11.36]
* YALI0F16335g: YALI0F16335p [K10878]
* YALI0B14773g: YALI0B14773p [K12769]
* YALI0F24167g: YALI0F24167p [K12772]
* YALI0B19206g: YALI0B19206p [K06659]
* YALI0D26015g: YALI0D26015p [K06660; EC 2.7.11.21]
* YALI0E16038g: YALI0E16038p [K06639; EC 3.1.3.16, 3.1.3.48]
* YALI0A08077g: YALI0A08077p [K06269; EC 3.1.3.16]
* YALI0E29307g: YALI0E29307p [K06269; EC 3.1.3.16]
* YALI0E30899g: YALI0E30899p [K06269; EC 3.1.3.16]
* YALI0F01716g: YALI0F01716p [K03114; EC 2.7.11.1]
* YALI0F06204g: YALI0F06204p [K02830; EC 3.1.11.2]
* YALI0B13376g: YALI0B13376p [K06662]
* YALI0E31273g: YALI0E31273p [K06661]
* YALI0F27093g: YALI0F27093p [K02831; EC 2.7.11.-]
* YALI0C08960g: YALI0C08960p [K02365; EC 3.4.22.49]
* YALI0E15620g: YALI0E15620p [K06636]
* YALI0A00616g: YALI0A00616p [K06669]
* YALI0F19382g: YALI0F19382p [K06671]
* YALI0E13684g: YALI0E13684p [K02537]
* YALI0E29623g: YALI0E29623p [K06679]
* YALI0D16885g: YALI0D16885p [K03348]
* YALI0E04983g: YALI0E04983p [K03349]
* YALI0A19712g: YALI0A19712p [K03350]
* YALI0D12705g: YALI0D12705p [K03351]
* YALI0F05478g: YALI0F05478p [K03352]
* YALI0B15378g: YALI0B15378p [K03353]
* YALI0C10692g: YALI0C10692p [K03355]
* YALI0E07117g: YALI0E07117p [K03357]
* YALI0F17050g: YALI0F17050p [K03358]
* YALI0C03377g: YALI0C03377p [K03363]
* YALI0B23144g: YALI0B23144p [K02178; EC 2.7.11.1]
* YALI0E00154g: YALI0E00154p [K11584]
* YALI0F14069g: YALI0F14069p [K04382; EC 3.1.3.16]
* YALI0A00891g: YALI0A00891p [K04382; EC 3.1.3.16]
* YALI0F00836g: YALI0F00836p [K03456]
* YALI0B17270g: YALI0B17270p [K12782]
